Organism: Nelumbo nucifera

Inferred computationally, by protein orthology, from the curated rice pathway; names of forms and residue numbers follow that pathway's proteins.

Steps:

1. 2'-hydroxypseudobaptigenin+NADPH->(-)-sophorol+NADP+
Inputs: 2'-hydroxypseudobaptigenin + NADPH
Outputs: (-)-sophorol + NADP+
Takes place in: cytosol
Catalysed by: Homologues of isoflavone reductase homolog IRL (LOC_OS01G01650.1), 2'-hydroxyisoflavone reductase activity (EC 1.3.1.45)
Where:
  Homologues of isoflavone reductase homolog IRL (LOC_OS01G01650.1) = any of NNU_06036-RA, NNU_06033-RA

Participating genes (2): NNU_06033-RA, NNU_06036-RA

Name of the pathway: Maackiain biosynthesis
Plant Reactome R-NNU-1119395

Parent pathway: Secondary metabolism